MapMan bin: Carbohydrate metabolism > starch metabolism > degradation > maltose metabolism
Species: Arabidopsis thaliana
Database: MapMan bin assignment (PLAZA 5.0)
Identifier: 3.2.3.5
Parent bin: Carbohydrate metabolism > starch metabolism > degradation
Child terms with annotated genes: Carbohydrate metabolism > starch metabolism > degradation > maltose metabolism > cytosolic glucanotransferase (DPE2) (1); Carbohydrate metabolism > starch metabolism > degradation > maltose metabolism > cytosolic alpha-glucan phosphorylase (1)

Carbohydrate metabolism > starch metabolism > degradation > maltose metabolism > cytosolic glucanotransferase (DPE2) (1):
DPE2

Carbohydrate metabolism > starch metabolism > degradation > maltose metabolism > cytosolic alpha-glucan phosphorylase (1):
PHS2
